Glycerophospholipid metabolism in unclassified Clostridiales 5 (metagenomic species pangenome msp_0759)
Subsystem of Gut microbiome atlas model msp_0759, a genome-scale metabolic model of unclassified Clostridiales 5 (metagenomic species pangenome msp_0759). It holds 7 reactions.
The model file names no subsystems; reactions are grouped by the subsystem or pathway that their identifiers have in BiGG, VMH, KEGG or MetaCyc, so a group may be only a fragment of its pathway.

- NADPH + H+ + Glycerone-phosphate -> NADP + Glycerol-3-phosphate in the cytosol. sn-Glycerol-3-phosphate:NADP+ 2-oxidoreductase (EC 1.1.1.261, 1.1.1.94), no gene assigned.
- Glycerol-3-phosphate + CDP-diacylglycerol -> CMP + Phosphatidylglycerophosphate in the cytosol. CDPdiacylglycerol:sn-glycerol-3-phosphate 3-phosphatidyltransferase (EC 2.7.8.5), no gene assigned.
- H2O + Glycerophosphocholine -> Glycerol-3-phosphate + Choline in the cytosol. sn-Glycero-3-phosphocholine glycerophosphohydrolase (EC 3.1.4.2, 3.1.4.46), no gene assigned.
- H2O + Glycerophosphoethanolamine -> Glycerol-3-phosphate + Aminoethanol in the cytosol. sn-Glycero-3-phosphoethanolamine glycerophosphohydrolase (EC 3.1.4.2, 3.1.4.46), no gene assigned.
- CTP + 1,2-diacyl-sn-glycerol 3-phosphate <-> PPi + CDP-diacylglycerol in the cytosol. CTP:phosphatidate cytidyltransferase (EC 2.7.7.41), no gene assigned.
- CDP-diacylglycerol + Phosphatidylglycerol -> CMP + Cardiolipin in the cytosol. rxn06081 (EC 2.7.8.-), no gene assigned.
- 2 Phosphatidylglycerol <-> Glycerol + Cardiolipin in the cytosol. cardiolipin synthase (EC 2.7.8.-), no gene assigned.